# Cyanoamino acid metabolism - Quercus suber (cork oak)
KEGG pathway qsu00460
Organism: Quercus suber (cork oak) (Eukaryotes > Plants > Eudicots > Beech family)
Derived from the reference map by orthology, which does not show that the pathway is active here.
Class: Metabolism > Metabolism of other amino acids

[Reactions]
  Formamide => Ammonia. Formamide + H2O <=> Formate + Ammonia (R00524, EC 3.5.1.49). Catalysed by formamidase: 111983038.
  Hydrogen cyanide + L-Cysteine => 3-Cyano-L-alanine. L-Cysteine + Hydrogen cyanide <=> Hydrogen sulfide + 3-Cyano-L-alanine (R03524, EC 4.4.1.9). Catalysed by L-3-cyanoalanine synthase/ cysteine synthase: 111999906, 112022627.
  3-Cyano-L-alanine => L-Aspartate. 3-Cyano-L-alanine + 2 H2O <=> L-Aspartate + Ammonia (R00486, EC 3.5.5.4). Catalysed by beta-cyano-L-alanine hydratase/nitrilase: 111990566, 111993928, 111993929, 111993937.
  L-Asparagine => L-Aspartate. L-Asparagine + H2O <=> L-Aspartate + Ammonia (R00485, EC 3.5.1.1). Catalysed by L-asparaginase / beta-aspartyl-peptidase: 112022218, 112028955, 112028957.
  3-Cyano-L-alanine => L-Asparagine. L-Asparagine <=> 3-Cyano-L-alanine + H2O (R01267, EC 3.5.5.4, 4.2.1.65). Catalysed by beta-cyano-L-alanine hydratase/nitrilase: 111990566, 111993928, 111993929, 111993937.
  3-Cyano-L-alanine => gamma-Glutamyl-beta-cyanoalanine. 3-Cyano-L-alanine + L-Glutamate <=> gamma-Glutamyl-beta-cyanoalanine + H2O (R03970, EC 2.3.2.2). Catalysed by gamma-glutamyltranspeptidase / glutathione hydrolase / leukotriene-C4 hydrolase: 111996668, 112010419.
  3-Aminopropiononitrile => gamma-Glutamyl-beta-aminopropiononitrile. 3-Aminopropiononitrile + L-Glutamate <=> gamma-Glutamyl-beta-aminopropiononitrile + H2O (R03971, EC 2.3.2.2). Catalysed by gamma-glutamyltranspeptidase / glutathione hydrolase / leukotriene-C4 hydrolase: 111996668, 112010419.
  Dhurrin => (S)-4-Hydroxymandelonitrile. Dhurrin + H2O <=> (S)-4-Hydroxymandelonitrile + beta-D-Glucose (R10035, EC 3.2.1.21). Catalysed by beta-glucosidase: 112006422, 112005967, 111994635, 111990919, 111996802, 111996803, 112021752, 112035860, 111994637, 111994633, 111994641, 112025582, 111988203, 111988802, 111997528, 112002104, 112011068, 112025375, 112010098, 112010082; beta-glucosidase: 112003897, 112003321, 112003323, 112018098, 111996302, 111996303, 111996304, 111996306, 111998403, 111998404, 112003309, 112026966; beta-glucosidase: 112040661, 112010864, 112010866, 112033924, 112033931, 112037100, 112037103.
  Glycine <=> L-Serine. 5,10-Methylenetetrahydrofolate + Glycine + H2O <=> Tetrahydrofolate + L-Serine (R00945, EC 2.1.2.1). Catalysed by glycine hydroxymethyltransferase: 112009067, 112012306, 111997596, 111992070, 111987008, 112023241.
  Mandelonitrile => Hydrogen cyanide. Mandelonitrile <=> Hydrogen cyanide + Benzaldehyde (R01767, EC 4.1.2.10). Catalysed by (R)-mandelonitrile lyase: 112001779.
  Prunasin => Mandelonitrile. Prunasin + H2O <=> Mandelonitrile + D-Glucose (R02558, EC 3.2.1.21). Catalysed by beta-glucosidase: 112006422, 112005967, 111994635, 111990919, 111996802, 111996803, 112021752, 112035860, 111994637, 111994633, 111994641, 112025582, 111988203, 111988802, 111997528, 112002104, 112011068, 112025375, 112010098, 112010082; beta-glucosidase: 112003897, 112003321, 112003323, 112018098, 111996302, 111996303, 111996304, 111996306, 111998403, 111998404, 112003309, 112026966; beta-glucosidase: 112040661, 112010864, 112010866, 112033924, 112033931, 112037100, 112037103.
  Amygdalin => Prunasin. Prunasin + D-Glucose <=> Amygdalin + H2O (R02985, EC 3.2.1.21). Catalysed by beta-glucosidase: 112006422, 112005967, 111994635, 111990919, 111996802, 111996803, 112021752, 112035860, 111994637, 111994633, 111994641, 112025582, 111988203, 111988802, 111997528, 112002104, 112011068, 112025375, 112010098, 112010082; beta-glucosidase: 112003897, 112003321, 112003323, 112018098, 111996302, 111996303, 111996304, 111996306, 111998403, 111998404, 112003309, 112026966; beta-glucosidase: 112040661, 112010864, 112010866, 112033924, 112033931, 112037100, 112037103.
  Lotaustralin => (2R)-2-Hydroxy-2-methylbutanenitrile. Lotaustralin + H2O <=> (2R)-2-Hydroxy-2-methylbutanenitrile + beta-D-Glucose (R10039, EC 3.2.1.21). Catalysed by beta-glucosidase: 112006422, 112005967, 111994635, 111990919, 111996802, 111996803, 112021752, 112035860, 111994637, 111994633, 111994641, 112025582, 111988203, 111988802, 111997528, 112002104, 112011068, 112025375, 112010098, 112010082; beta-glucosidase: 112003897, 112003321, 112003323, 112018098, 111996302, 111996303, 111996304, 111996306, 111998403, 111998404, 112003309, 112026966; beta-glucosidase: 112040661, 112010864, 112010866, 112033924, 112033931, 112037100, 112037103.
  Linamarin => Acetone cyanohydrin. Linamarin + H2O <=> Acetone cyanohydrin + beta-D-Glucose (R10040, EC 3.2.1.21). Catalysed by beta-glucosidase: 112006422, 112005967, 111994635, 111990919, 111996802, 111996803, 112021752, 112035860, 111994637, 111994633, 111994641, 112025582, 111988203, 111988802, 111997528, 112002104, 112011068, 112025375, 112010098, 112010082; beta-glucosidase: 112003897, 112003321, 112003323, 112018098, 111996302, 111996303, 111996304, 111996306, 111998403, 111998404, 112003309, 112026966; beta-glucosidase: 112040661, 112010864, 112010866, 112033924, 112033931, 112037100, 112037103.
